Pathway: Non-homologous end-joining - Coprinopsis cinerea (gray shag)
KEGG pathway cci03450
Organism: Coprinopsis cinerea (gray shag) (Eukaryotes > Fungi > Basidiomycetes > Agaricomycetes)
The steps and any description are KEGG's general ones. This genome's genes are matched to them by orthology.
Class: Genetic Information Processing > Replication and repair

Nonhomologous end joining (NHEJ) eliminates DNA double-strand breaks (DSBs) by direct ligation. NHEJ involves binding of the KU heterodimer to double-stranded DNA ends, recruitment of DNA-PKcs (MRX complex in yeast), processing of ends, and recruitment of the DNA ligase IV (LIG4)-XRCC4 complex, which brings about ligation. A recent study shows that bacteria accomplish NHEJ using just two proteins (Ku and DNA ligase), whereas eukaryotes require many factors. NHEJ repairs DSBs at all stages of the cell cycle, bringing about the ligation of two DNA DSBs without the need for sequence homology, and so is error-prone.

Genes:
CC1G_08102: Ku70 [K10884]
CC1G_08633: Ku80 [K10885]
CC1G_09825: hypothetical protein [K10887; EC 3.1.-.-]
CC1G_01597: DNA polymerase lambda [K03512; EC 2.7.7.7, 4.2.99.-]
CC1G_14831: DNA ligase IV [K10777; EC 6.5.1.1]
CC1G_14863: hypothetical protein [K10777; EC 6.5.1.1]
CC1G_03010: RAD50 [K10866; EC 3.6.-.-]
CC1G_10319: double-strand break repair protein MRE11 [K10865]
CC1G_09351: DNA polymerase mu [K10981; EC 2.7.7.7]
CC1G_08033: flap endonuclease-1 [K04799; EC 3.1.-.-]
CC1G_07679: hypothetical protein [K04799; EC 3.1.-.-]
